Organism: Zostera marina
Source: ZmarinaCyc enzyme list, placed on PMN pathways by enzyme name (computationally predicted pathway/genome database)

Reaction steps:
1. β-D-fructofuranose 1,6-bisphosphate + H2O => β-D-fructofuranose 6-phosphate + phosphate (EC 3.1.3.11; location: periplasm (sensu Gram-negative Bacteria), cytosol)
   enzyme: fructose-1,6-bisphosphatase, encoded by Zosma50g00030, Zosma01g41020, Zosma04g23850, Zosma03g03200, Zosma02g01300
   follows step 2
2. ATP + β-D-fructofuranose 6-phosphate => H+ + ADP + β-D-fructofuranose 1,6-bisphosphate (EC 2.7.1.11)
   enzyme: 6-phosphofructokinase, encoded by Zosma04g09090, Zosma04g09120, Zosma06g11430, Zosma06g19370, Zosma06g19380, Zosma06g24740, Zosma01g07450
3. β-D-fructofuranose 1,6-bisphosphate <=> glycerone phosphate + D-glyceraldehyde 3-phosphate (EC 4.1.2.13)
   enzyme: fructose-bisphosphate aldolase, encoded by Zosma05g04890, Zosma02g05300, Zosma05g28210, Zosma04g25170, Zosma04g25180, Zosma01g42340, Zosma05g00800, Zosma03g06930
4. glycerone phosphate <=> D-glyceraldehyde 3-phosphate (EC 5.3.1.1)
   enzyme: triose-phosphate isomerase, encoded by Zosma03g20670, Zosma02g18770, Zosma06g14860, Zosma06g29310
5. D-glyceraldehyde 3-phosphate + phosphate + NAD+ <=> H+ + 3-phospho-D-glyceroyl phosphate + NADH (EC 1.2.1.12)
   enzyme: glyceraldehyde-3-phosphate dehydrogenase, encoded by Zosma03g15070, Zosma03g15420, Zosma02g10160, Zosma01g34540, Zosma05g29260, Zosma04g09360, Zosma06g19020, Zosma970g00020, Zosma970g00030, Zosma01g24930
   follows step 3
6. 3-phospho-D-glyceroyl phosphate + ADP <=> 3-phospho-D-glycerate + ATP (EC 2.7.2.3)
   enzyme: phosphoglycerate kinase, encoded by Zosma05g20170, Zosma05g28200, Zosma03g32230, Zosma03g00070
7. 3-phospho-D-glycerate <=> 2-phospho-D-glycerate (EC 5.4.2.11)
   enzyme: phosphoglycerate mutase, encoded by Zosma03g20310, Zosma03g21570
8. 3-phospho-D-glycerate <=> 2-phospho-D-glycerate (EC 5.4.2.12)
   enzyme: 2,3-bisphosphoglycerate-independent phosphoglycerate mutase, encoded by Zosma02g17200, Zosma03g04120
   follows step 6
9. 2-phospho-D-glycerate <=> phosphoenolpyruvate + H2O (EC 4.2.1.11)
   enzyme: enolase, encoded by Zosma03g16760, Zosma02g06090, Zosma02g18890, Zosma01g40970
   follows step 7
10. H+ + phosphoenolpyruvate + ADP => pyruvate + ATP (EC 2.7.1.40)
   enzyme: pyruvate kinase, encoded by Zosma02g04450, Zosma01g11740, Zosma05g23980, Zosma01g35050, Zosma02g17580, Zosma03g30410, Zosma04g16420, Zosma06g24120, Zosma07g01230, Zosma02g00810, Zosma05g03520, Zosma05g03590
   follows step 11
11. H2O + pyruvate + ATP <=> 2 H+ + phosphate + phosphoenolpyruvate + AMP (EC 2.7.9.2)
   enzyme: phosphoenolpyruvate synthetase, encoded by Zosma07g00770

Genes (59): Zosma50g00030, Zosma01g41020, Zosma04g23850, Zosma03g03200, Zosma02g01300, Zosma04g09090, Zosma04g09120, Zosma06g11430, Zosma06g19370, Zosma06g19380, Zosma06g24740, Zosma01g07450, Zosma05g04890, Zosma02g05300, Zosma05g28210, Zosma04g25170, Zosma04g25180, Zosma01g42340, Zosma05g00800, Zosma03g06930, Zosma03g20670, Zosma02g18770, Zosma06g14860, Zosma06g29310, Zosma03g15070, Zosma03g15420, Zosma02g10160, Zosma01g34540, Zosma05g29260, Zosma04g09360, Zosma06g19020, Zosma970g00020, Zosma970g00030, Zosma01g24930, Zosma05g20170, Zosma05g28200, Zosma03g32230, Zosma03g00070, Zosma03g20310, Zosma03g21570, Zosma02g17200, Zosma03g04120, Zosma03g16760, Zosma02g06090, Zosma02g18890, Zosma01g40970, Zosma02g04450, Zosma01g11740, Zosma05g23980, Zosma01g35050, Zosma02g17580, Zosma03g30410, Zosma04g16420, Zosma06g24120, Zosma07g01230, Zosma02g00810, Zosma05g03520, Zosma05g03590, Zosma07g00770

The pathway described above is: glycolysis II (from fructose 6-phosphate)

Identifier: PWY-5484
Pathway class: Glycolysis
Linked pathways: β-D-glucose 6-phosphate -> an [HPr protein]-Nπ-phospho-L-histidine [in] + D-glucopyranose [out] => D-glucopyranose 6-phosphate [in] + an [HPr]-L-histidine [in]; pyruvate -> pyruvate decarboxylation to acetyl CoA -> Amino Acid Biosynthesis; β-D-fructofuranose 6-phosphate -> D-allose degradation -> D-mannose degradation -> D-sorbitol degradation II
Evidence in the reference record: experimental

Summary (from the reference record of this pathway):
General Background Glycolysis, which was first studied as a pathway for the utilization of glucose, is one of the components of central metabolism, the other two being the pentose phosphate pathway and the TCA cycle. As such, its functioning is essential under all conditions of growth because it produces six (β-D-glucose-6-phosphate, D-fructose-6-phosphate, dihydroxyacetone phosphate, 3-phospho-D-glycerate, phosphoenolpyruvate, and pyruvate) of the 13 precursor metabolites that are the starting materials for the biosynthesis of building blocks for macromolecules and other needed small molecules. Glycolysis can be found, if at least in part, in all organisms. Glycolysis has evolved to fulfill two essential functions: i) it oxidizes hexoses to generate ATP, reductants and pyruvate, and ii) being an amphibolic pathway (pathway that involves both catabolism and anabolism), it can reversibly produce hexoses from various low-molecular weight molecules. Because various degradation pathways feed into glycolysis at many different points, glycolysis or portions of it run in the forward or reverse direction, depending on the carbon source being utilized, in order to satisfy the cell's need for precursor metabolites and energy. This switching of direction is possible because all but two of the enzymatic reactions comprising glycolysis are reversible, and the conversions catalyzed by the two exceptions are rendered functionally reversible by other enzymes (fructose-1,6-bisphosphatase and phosphoenolpyruvate synthetase) that catalyze different irreversible reactions flowing in the opposite direction. About This Pathway The standard glycolysis pathway (glycolysis I) depicts the sugar input into the pathway as glucose. However, the glycolysis pathway is utilized for the degradation of many different types of sugars. This partial depiction of the glycolysis pathway is used with substrates other than glucose, such as D-allose, L-sorbose, D-mannitol, D-sorbitol, D-mannose and sucrose, which are processed into D-fructose-6-phosphate. D-fructose-6-phosphate enters glycolysis and is processed to the end product pyruvate, which is often fermented further into fermentation products such as ethanol, lactate and acetate.
